Organism: Magnolia biondii
Source: MapMan bin assignment (PLAZA 5.0)

Component (1):
MBI19_g28108_MAGBIO

MapMan bin: External stimuli response > symbiont > symbiosis signalling pathway > CCaMK-IPD3 kinase complex
Identifier: 26.10.1.5
Parent bin: External stimuli response > symbiont > symbiosis signalling pathway
Child terms with annotated genes: External stimuli response > symbiont > symbiosis signalling pathway > CCaMK-IPD3 kinase complex > component CCaMK (1)
